Organism: Erigeron canadensis
Source: MapMan bin assignment (PLAZA 5.0)

Genes assigned to this bin (1):
- ECA248G2867

MapMan bin: Cellular respiration > tricarboxylic acid cycle > isocitrate dehydrogenase heterodimer > catalytic component
Identifier: 2.3.3.1
Parent bin: Cellular respiration > tricarboxylic acid cycle > isocitrate dehydrogenase heterodimer
